MapMan bin: RNA processing > pre-mRNA splicing > U2-type-intron-specific major spliceosome > U1 small nuclear ribonucleoprotein particle (snRNP) > protein factor (U1A)
Species: Tripterygium wilfordii
Database: MapMan bin assignment (PLAZA 5.0)
Identifier: 16.2.1.1.2
Parent bin: RNA processing > pre-mRNA splicing > U2-type-intron-specific major spliceosome > U1 small nuclear ribonucleoprotein particle (snRNP)

Genes assigned to this bin (2):
- TWI23G0687
- TWI14G0395
